A KEGG organism pathway
Organism: Mesorhizobium mediterraneum (Prokaryotes > Bacteria > Alphaproteobacteria > Mesorhizobium)
Genes are placed on KEGG's reference pathway by orthology. The organism may not use every step.

## Reactions
- Daidzin => Daidzein. Daidzin + H2O <=> Daidzein + beta-D-Glucose (R13051, EC 3.2.1.21). Catalysed by beta-glucosidase: LRP31_28125, LRP31_28150.
- Genistin => Genistein. Genistin + H2O <=> Genistein + beta-D-Glucose (R13052, EC 3.2.1.21). Catalysed by beta-glucosidase: LRP31_28125, LRP31_28150.
- Isoquercitrin => Quercetin. Isoquercitrin + H2O <=> Quercetin + beta-D-Glucose (R13065, EC 3.2.1.21). Catalysed by beta-glucosidase: LRP31_28125, LRP31_28150.
- Naringenin 7-O-beta-D-glucoside => Naringenin. Naringenin 7-O-beta-D-glucoside + H2O <=> Naringenin + beta-D-Glucose (R13081, EC 3.2.1.21). Catalysed by beta-glucosidase: LRP31_28125, LRP31_28150.

The pathway described above: Degradation of flavonoids - Mesorhizobium mediterraneum
KEGG pathway mmei00946
Class: Metabolism > Biosynthesis of other secondary metabolites

Flavonoids are polyphenolic compounds with the C6-C3-C6 skeleton structure. Natural flavonoids, including their O-glycoside and C-glycoside forms, are synthesized as plant secondary metabolites and thus ubiquitously found in foods of plant origin. Because of the potential health benefits of dietary flavonoids, there has been much interest in characterizing the involvement of gut microbiome and identifying key metabolites and their interactions. For example, equol metabolized from soy products is known to have estrogenic activity.
